Pyridoxine 5'-phosphate biosynthesis in Comamonas testosteroni

Class: Cofactor biosynthesis. Proteins placed by automatic annotation (unreviewed entries).

Sub-pathway: pyridoxine 5'-phosphate from D-erythrose 4-phosphate
Step 3 of 5: phosphoserine transaminase (EC 2.6.1.52). Genes: serC (DZC30_08380, A0A373FQG3), serC (NCTC10698_01801, A0A8B4S312)
  O-phospho-L-serine + 2-oxoglutarate = 3-phosphooxypyruvate + L-glutamate [RHEA:14329]
  4-(phosphooxy)-L-threonine + 2-oxoglutarate = (R)-3-hydroxy-2-oxo-4-phosphooxybutanoate + L-glutamate [RHEA:16573]
Step 5 of 5: pyridoxine 5'-phosphate synthase (EC 2.6.99.2). Genes: pdxJ (DZC30_03375, A0A373FRN4), pdxJ (NCTC10698_01310, A0A8B4S0I4)
  3-amino-2-oxopropyl phosphate + 1-deoxy-D-xylulose 5-phosphate = pyridoxine 5'-phosphate + phosphate + 2 H2O + H(+) [RHEA:15265]
